2-deoxy-D-ribose 1-phosphate degradation in Oceanobacillus zhaokaii

Class: Carbohydrate degradation. Proteins placed by automatic annotation (unreviewed entries).

Sub-pathway: D-glyceraldehyde 3-phosphate and acetaldehyde from 2-deoxy-alpha-D-ribose 1-phosphate
Step 2 of 2: deoxyribose-phosphate aldolase (EC 4.1.2.4). Genes: deoC (CUC15_11465, A0A345PHL9)
  2-deoxy-D-ribose 5-phosphate = D-glyceraldehyde 3-phosphate + acetaldehyde [RHEA:12821]
